# Folate transport and metabolism - Cyphomyrmex costatus
KEGG pathway ccoa04981
Organism: Cyphomyrmex costatus (Eukaryotes > Animals > Insects > Hymenoptera)
Derived from the reference map by orthology, which does not show that the pathway is active here.
Only part of this genome's gene assignments is listed here.
Class: Organismal Systems > Digestive system

## Genes
- Dhfr (108782536): dihydrofolate reductase [K00287; EC 1.5.1.3]
- Ts (108783376): thymidylate synthase [K00560; EC 2.1.1.45]
- Shmt (108772014): glycine hydroxymethyltransferase [K00600; EC 2.1.2.1]
- Fpgs1 (108776707): folylpolyglutamate synthase [K01930; EC 6.3.2.17]
- Mthfs (108772968): 5-formyltetrahydrofolate cyclo-ligase [K01934; EC 6.3.3.2]
- MRP (108776332): ATP-binding cassette, subfamily C (CFTR/MRP), member 1 [K05665; EC 7.6.2.3]
- 108771540: multidrug resistance-associated protein 4-like [K05673]
- 108771548: multidrug resistance-associated protein 4-like [K05673]
- 108771554: probable multidrug resistance-associated protein lethal(2)03659 [K05673]
- 108779754: multidrug resistance-associated protein 4-like [K05673]
- E23 (108780642): ATP-binding cassette, subfamily G (WHITE), member 2 [K05681]
- 108771402: MFS transporter, PCFT/HCP family, solute carrier family 46 (folate transporter), member 1 [K14613]
